Coenzyme A biosynthesis in Pyrodictium delaneyi

Class: Cofactor biosynthesis. Proteins placed by automatic annotation (unreviewed entries).

Sub-pathway: CoA from (R)-pantothenate
Step 3 of 5: phosphopantothenoylcysteine decarboxylase (EC 4.1.1.36); phosphopantothenate--cysteine ligase (CTP) (EC 6.3.2.5). Genes: coaBC (Pdsh_01535, A0A0N7JD08)
  N-[(R)-4-phosphopantothenoyl]-L-cysteine + H(+) = (R)-4'-phosphopantetheine + CO2 [RHEA:16793]
  (R)-4'-phosphopantothenate + L-cysteine + CTP = N-[(R)-4-phosphopantothenoyl]-L-cysteine + CMP + diphosphate + H(+) [RHEA:19397]

Not placed at a step:
Member: 3-methyl-2-oxobutanoate hydroxymethyltransferase (EC 2.1.2.11). Genes: panB (Pdsh_01560, A0A0P0N417)
  (6R)-5,10-methylene-5,6,7,8-tetrahydrofolate + 3-methyl-2-oxobutanoate + H2O = 2-dehydropantoate + (6S)-5,6,7,8-tetrahydrofolate [RHEA:11824]
Member: 4-phosphopantoate--beta-alanine ligase (EC 6.3.2.36). Genes: Pdsh_08280 (A0A0N7JCU9)
  (R)-4-phosphopantoate + beta-alanine + ATP = (R)-4'-phosphopantothenate + AMP + diphosphate + H(+) [RHEA:27930]
Member: pantoate kinase (EC 2.7.1.169). Genes: Pdsh_01545 (A0A211YR27)
  (R)-pantoate + ATP = (R)-4-phosphopantoate + ADP + H(+) [RHEA:28246]
Member: GTP-dependent dephospho-CoA kinase (EC 2.7.1.237). Genes: Pdsh_07155 (A0A211YMP2)
  3'-dephospho-CoA + GTP = GDP + CoA + H(+) [RHEA:61156]
Member: 2-dehydropantoate 2-reductase (EC 1.1.1.169). Genes: Pdsh_01555 (A0A0P0N3Y3)
  (R)-pantoate + NAD(+) = 2-dehydropantoate + NADH + H(+) [RHEA:61292]
  (R)-pantoate + NADP(+) = 2-dehydropantoate + NADPH + H(+) [RHEA:16233]
